Organism: Pneumocystis jirovecii RU7. Proteins placed by automatic annotation (unreviewed entries).

Member: tRNA carboxymethyluridine synthase (EC 2.3.1.311). Genes: T551_01549 (A0A0W4ZRM1)
  uridine(34) in tRNA + acetyl-CoA + S-adenosyl-L-methionine + H2O = 5-(carboxymethyl)uridine(34) in tRNA + 5'-deoxyadenosine + L-methionine + CoA + 2 H(+) [RHEA:61020]
Other members. Genes: T551_03415 (A0A0W4ZDL9), T551_03128 (A0A0W4ZFI2), NCS6 (T551_02766, A0A0W4ZIZ4), URM1 (T551_02487, A0A0W4ZJT5), T551_02489 (A0A0W4ZJT9), T551_02380 (A0A0W4ZL51), UBA4 (T551_00724, A0A0W4ZUI0), T551_00095 (A0A0W4ZW61)

Pathway: 5-methoxycarbonylmethyl-2-thiouridine-tRNA biosynthesis (trna modification) in Pneumocystis jirovecii RU7.
